GDP-alpha-D-mannose biosynthesis in Litchfieldella anticariensis FP35 = DSM 16096

Class: Nucleotide-sugar biosynthesis. Proteins placed by automatic annotation (unreviewed entries).

Sub-pathway: GDP-alpha-D-mannose from alpha-D-mannose 1-phosphate (GTP route)
Step 1 of 1: mannose-1-phosphate guanylyltransferase (EC 2.7.7.13). Genes: L861_02275 (S2KUA7), L861_10020 (S2LD00)
  alpha-D-mannose 1-phosphate + GTP + H(+) = GDP-alpha-D-mannose + diphosphate [RHEA:15229]
